MapMan bin: Protein degradation > ER-associated protein degradation (ERAD) machinery > Doa10 ubiquitin ligase component
Species: Arabidopsis thaliana
Database: MapMan bin assignment (Mercator4 X4, Ensembl Plants 39)
Identifier: 19.1.2
Parent bin: Protein degradation > ER-associated protein degradation (ERAD) machinery

Genes assigned to this bin (1):
- AT4G32670 (RING/FYVE/PHD zinc finger superfamily protein)
